Organism: Natrarchaeobaculum aegyptiacum JWNM-HA 15, genome GCF_002156705.1 (Euryarchaeota); 21 of 26 orthologous groups of one pathway present.

- AlaS, Alanyl-tRNA synthetase (COG0013; EC 6.1.1.7): B1756_RS04565 (WP_086887484.1, 432 aa), B1756_RS08185 (WP_086888098.1, 923 aa), B1756_RS16575 (WP_086889556.1, 416 aa)
- AsnS, Aspartyl/asparaginyl-tRNA synthetase (COG0017; EC 6.1.1.22): B1756_RS12315 (WP_086888811.1, 434 aa)
- ArgS, Arginyl-tRNA synthetase (COG0018; EC 6.1.1.19): B1756_RS10500 (WP_086888492.1, 594 aa)
- CysS, Cysteinyl-tRNA synthetase (COG0215; EC 6.1.1.16): B1756_RS18795 (WP_086889944.1, 497 aa)
- GatA, Asp-tRNAAsn/Glu-tRNAGln amidotransferase A subunit or related amidase (COG0154; EC 6.3.5.7): B1756_RS00995 (WP_086886850.1, 480 aa), B1756_RS07030 (WP_086887894.1, 503 aa), B1756_RS15950 (WP_086889450.1, 520 aa), B1756_RS18535 (WP_086889895.1, 439 aa)
- GatB, Asp-tRNAAsn/Glu-tRNAGln amidotransferase B subunit (COG0064): B1756_RS05050 (WP_086887563.1, 496 aa)
- GatC, Asp-tRNAAsn/Glu-tRNAGln amidotransferase C subunit (COG0721): B1756_RS18530 (WP_086889894.1, 92 aa)
- GRS1, Glycyl-tRNA synthetase (COG0423; EC 6.1.1.14): B1756_RS08440 (WP_086888143.1, 591 aa)
- HisS, Histidyl-tRNA synthetase (COG0124; EC 6.1.1.21): B1756_RS09060 (WP_086890118.1, 432 aa)
- IleS, Isoleucyl-tRNA synthetase (COG0060; EC 6.1.1.5): B1756_RS05840 (WP_086890064.1, 1084 aa)
- LeuS, Leucyl-tRNA synthetase (COG0495; EC 6.1.1.4): B1756_RS00135 (WP_086886705.1, 912 aa), B1756_RS05785 (WP_086887687.1, 886 aa)
- LysS, Lysyl-tRNA synthetase (class I) (COG1384; EC 6.1.1.6): B1756_RS09130 (WP_086888260.1, 581 aa)
- MetG, Methionyl-tRNA synthetase (COG0143; EC 6.1.1.10): B1756_RS06490 (WP_086887806.1, 712 aa)
- PheS, Phenylalanyl-tRNA synthetase alpha subunit (COG0016; EC 6.1.1.20): B1756_RS06325 (WP_086887782.1, 508 aa)
- PheT, Phenylalanyl-tRNA synthetase beta subunit (COG0072; EC 6.1.1.20): B1756_RS06330 (WP_086887783.1, 570 aa)
- ProS, Prolyl-tRNA synthetase (COG0442; EC 6.1.1.15): B1756_RS01505 (WP_086886947.1, 493 aa)
- SerS, Seryl-tRNA synthetase (COG0172; EC 6.1.1.11): B1756_RS10615 (WP_086888512.1, 459 aa)
- TrpS, Tryptophanyl-tRNA synthetase (COG0180; EC 6.1.1.2): B1756_RS06320 (WP_086887781.1, 527 aa)
- TyrS, Tyrosyl-tRNA synthetase (COG0162; EC 6.1.1.1): B1756_RS13160 (WP_086888955.1, 326 aa)
- ThrS, Threonyl-tRNA synthetase (COG0441; EC 6.1.1.3): B1756_RS16295 (WP_086889508.1, 648 aa)
- ValS, Valyl-tRNA synthetase (COG0525; EC 6.1.1.9): B1756_RS11955 (WP_228434611.1, 910 aa)
Not found in this genome: AspS (COG0173), GlyS (COG0751), GlyQ (COG0752), LysU (COG1190), SepRS (COG2024)

Pathway or system: Aminoacyl-tRNA synthetases.
